A KEGG organism pathway
Organism: Chelatococcus daeguensis (Prokaryotes > Bacteria > Alphaproteobacteria > Chelatococcus)
Projected from a reference pathway through KEGG orthologs, so not all of it need apply to this organism.

Reaction sequence 1
(1) L-Aspartate => 4-Phospho-L-aspartate. ATP + L-Aspartate <=> ADP + 4-Phospho-L-aspartate (R00480, EC 2.7.2.4). Catalysed by aspartate kinase: BOQ54_02735.
(2) 4-Phospho-L-aspartate => L-Aspartate 4-semialdehyde. L-Aspartate 4-semialdehyde + Orthophosphate + NADP+ <=> 4-Phospho-L-aspartate + NADPH + H+ (R02291, EC 1.2.1.11). Catalysed by aspartate-semialdehyde dehydrogenase: BOQ54_02880.
(3) L-Aspartate 4-semialdehyde <=> L-Homoserine. L-Homoserine + NAD+ <=> L-Aspartate 4-semialdehyde + NADH + H+ (R01773, EC 1.1.1.3). Catalysed by homoserine dehydrogenase: BOQ54_11195. Alternatively: L-Homoserine + NADP+ <=> L-Aspartate 4-semialdehyde + NADPH + H+ (R01775, EC 1.1.1.3). Catalysed by homoserine dehydrogenase: BOQ54_11195.
(4) L-Homoserine => O-Phospho-L-homoserine. ATP + L-Homoserine <=> ADP + O-Phospho-L-homoserine (R01771, EC 2.7.1.39). Catalysed by homoserine kinase type II: BOQ54_05635.
(5) O-Phospho-L-homoserine => L-Threonine. O-Phospho-L-homoserine + H2O <=> L-Threonine + Orthophosphate (R01466, EC 4.2.3.1). Catalysed by threonine synthase: BOQ54_05780.

Reaction sequence 2
(1) Ectoine => N(alpha)-Acetyl-L-2,4-diaminobutyrate. Ectoine + H2O <=> N(alpha)-Acetyl-L-2,4-diaminobutyrate (R09800, EC 3.5.4.44). Catalysed by ectoine hydrolase: BOQ54_17555.
(2) N(alpha)-Acetyl-L-2,4-diaminobutyrate => L-2,4-Diaminobutanoate. N(alpha)-Acetyl-L-2,4-diaminobutyrate + H2O <=> L-2,4-Diaminobutanoate + Acetate (R09801, EC 3.5.1.125). Catalysed by N2-acetyl-L-2,4-diaminobutanoate deacetylase: BOQ54_17550.
(3) L-2,4-Diaminobutanoate => L-Aspartate 4-semialdehyde. L-Glutamate + L-Aspartate 4-semialdehyde <=> 2-Oxoglutarate + L-2,4-Diaminobutanoate (R06977, EC 2.6.1.76). Catalysed by L-2,4-diaminobutyrate transaminase: BOQ54_17520.
(4) L-Aspartate 4-semialdehyde => L-Aspartate. L-Aspartate 4-semialdehyde + NAD+ + H2O <=> L-Aspartate + NADH + H+ (R09805, EC 1.2.1.-). Catalysed by aspartate-semialdehyde dehydrogenase: BOQ54_17525.

Reaction sequence 3
(1) 3-Phospho-D-glycerate <=> 3-Phosphonooxypyruvate. 3-Phospho-D-glycerate + NAD+ <=> 3-Phosphonooxypyruvate + NADH + H+ (R01513, EC 1.1.1.95). Catalysed by D-3-phosphoglycerate dehydrogenase / 2-oxoglutarate reductase: BOQ54_13580.
(2) 3-Phosphonooxypyruvate <=> O-Phospho-L-serine. O-Phospho-L-serine + 2-Oxoglutarate <=> 3-Phosphonooxypyruvate + L-Glutamate (R04173, EC 2.6.1.52). Catalysed by phosphoserine aminotransferase: BOQ54_13585.
(3) O-Phospho-L-serine => L-Serine. O-Phospho-L-serine + H2O <=> L-Serine + Orthophosphate (R00582, EC 3.1.3.3). Catalysed by phosphoserine phosphatase: BOQ54_12480.

Reaction sequence 4
(1) Glycine + Lipoylprotein <=> [Protein]-S8-aminomethyldihydrolipoyllysine + CO2 (R03425, EC 1.4.4.2). Catalysed by glycine cleavage system P protein (glycine dehydrogenase) subunit 1: BOQ54_05715; glycine cleavage system P protein (glycine dehydrogenase) subunit 2: BOQ54_05710.
(2) [Protein]-S8-aminomethyldihydrolipoyllysine + Tetrahydrofolate <=> Dihydrolipoylprotein + 5,10-Methylenetetrahydrofolate + Ammonia (R04125, EC 2.1.2.10). Catalysed by glycine cleavage system T protein (aminomethyltransferase): gcvT (BOQ54_05725).
(3) Dihydrolipoylprotein => Lipoylprotein. Dihydrolipoylprotein + NAD+ <=> Lipoylprotein + NADH + H+ (R03815, EC 1.8.1.4). Catalysed by dihydrolipoyl dehydrogenase: BOQ54_01935, BOQ54_12935, BOQ54_09400.
(4) From the substrate of step 2: Glycine + Tetrahydrofolate => Ammonia + 5,10-Methylenetetrahydrofolate. Glycine + Tetrahydrofolate + NAD+ <=> 5,10-Methylenetetrahydrofolate + Ammonia + CO2 + NADH + H+ (R01221, EC 1.4.1.27). Catalysed by glycine cleavage system P protein (glycine dehydrogenase) subunit 1: BOQ54_05715; glycine cleavage system P protein (glycine dehydrogenase) subunit 2: BOQ54_05710; dihydrolipoyl dehydrogenase: BOQ54_01935, BOQ54_12935, BOQ54_09400; glycine cleavage system T protein (aminomethyltransferase): gcvT; glycine cleavage system H protein: BOQ54_05720.

Reaction sequence 5 (genes listed for only part of it)
(1) Betaine => N,N-Dimethylglycine. Reaction R13016. No gene is listed for this step.
(2) N,N-Dimethylglycine => Sarcosine. Reaction R01564 or R01565 or R13028. No gene is listed for this step.
(3) Sarcosine => Glycine. Sarcosine + H2O + Oxygen <=> Glycine + Formaldehyde + Hydrogen peroxide (R00610, EC 1.5.3.1). Catalysed by sarcosine oxidase: BOQ54_06960.
(4) Glycine <=> L-Serine. 5,10-Methylenetetrahydrofolate + Glycine + H2O <=> Tetrahydrofolate + L-Serine (R00945, EC 2.1.2.1). Catalysed by glycine hydroxymethyltransferase: glyA (BOQ54_08095).
(5) L-Serine => Pyruvate. L-Serine <=> Pyruvate + Ammonia (R00220, EC 4.3.1.19). Catalysed by threonine dehydratase: BOQ54_08060, BOQ54_17565, BOQ54_05100, BOQ54_14530, BOQ54_02870.

Further reactions
5-Hydroxyectoine <=> (2S,3S)-2-Acetamido-3-hydroxy-4-aminobutyrate. 5-Hydroxyectoine + H2O <=> (2S,3S)-2-Acetamido-3-hydroxy-4-aminobutyrate (R13638, EC 3.5.4.44). Catalysed by ectoine hydrolase: BOQ54_17555.
(2S,3S)-2-Acetamido-3-hydroxy-4-aminobutyrate => 4-Amino-L-allothreonine. (2S,3S)-2-Acetamido-3-hydroxy-4-aminobutyrate + H2O <=> 4-Amino-L-allothreonine + Acetate (R13639, EC 3.5.1.125). Catalysed by N2-acetyl-L-2,4-diaminobutanoate deacetylase: BOQ54_17550.
L-Threonine <=> Glycine. L-Threonine <=> Glycine + Acetaldehyde (R00751, EC 4.1.2.48). Catalysed by threonine aldolase: BOQ54_14100.
Glycine => 5-Aminolevulinate. Succinyl-CoA + Glycine <=> 5-Aminolevulinate + CoA + CO2 (R00830, EC 2.3.1.37). Catalysed by 5-aminolevulinate synthase: BOQ54_03745.
Glycine <=> L-Allothreonine. L-Allothreonine <=> Glycine + Acetaldehyde (R06171, EC 4.1.2.48). Catalysed by threonine aldolase: BOQ54_14100.
L-Threonine => 2-Oxobutanoate. L-Threonine <=> 2-Oxobutanoate + Ammonia (R00996, EC 4.3.1.19). Catalysed by threonine dehydratase: BOQ54_08060, BOQ54_17565, BOQ54_05100, BOQ54_14530, BOQ54_02870.
L-Serine => Phosphatidylserine. CDP-diacylglycerol + L-Serine <=> CMP + Phosphatidylserine (R01800, EC 2.7.8.8). Catalysed by CDP-diacylglycerol---serine O-phosphatidyltransferase: BOQ54_07165.
L-Serine => L-Tryptophan. L-Serine + Indoleglycerol phosphate <=> L-Tryptophan + D-Glyceraldehyde 3-phosphate + H2O (R02722, EC 4.2.1.20). Catalysed by tryptophan synthase alpha chain: BOQ54_01000; tryptophan synthase beta chain: BOQ54_00995.
D-Glycerate <=> Hydroxypyruvate. D-Glycerate + NAD+ <=> Hydroxypyruvate + NADH + H+ (R01388, EC 1.1.1.81). Catalysed by glyoxylate/hydroxypyruvate reductase: BOQ54_16905, BOQ54_16015.
D-Glycerate <=> Hydroxypyruvate. D-Glycerate + NADP+ <=> Hydroxypyruvate + NADPH + H+ (R01392, EC 1.1.1.79, 1.1.1.81). Catalysed by glyoxylate/hydroxypyruvate reductase: BOQ54_16905, BOQ54_16015.
D-Glycerate => 2-Phospho-D-glycerate. D-Glycerate + ATP <=> 2-Phospho-D-glycerate + ADP (R08572, EC 2.7.1.165). Catalysed by glycerate 2-kinase: BOQ54_14035.
2-Phospho-D-glycerate <=> 3-Phospho-D-glycerate (R01518, EC 5.4.2.11). Catalysed by 2,3-bisphosphoglycerate-dependent phosphoglycerate mutase: BOQ54_16720.

This pathway is Glycine, serine and threonine metabolism - Chelatococcus daeguensis.
KEGG pathway cdq00260
Class: Metabolism > Amino acid metabolism

Modules complete in this genome
Serine biosynthesis, glycerate-3P => serine (M00020)
Threonine biosynthesis, aspartate => homoserine => threonine (M00018)
Glycine cleavage system (M00621)
Ectoine degradation, ectoine => aspartate (M00919)
